Organism: Setaria viridis
Source: MapMan bin assignment (PLAZA 5.0)

Genes assigned to this bin (1):
- LOC117863317 (splicing factor-like protein 1)

MapMan bin: RNA processing > pre-mRNA splicing > U2-type-intron-specific major spliceosome > U2 small nuclear ribonucleoprotein particle (snRNP) > pre-mRNA splicing factor (SF1)
Identifier: 16.2.1.2.9
Parent bin: RNA processing > pre-mRNA splicing > U2-type-intron-specific major spliceosome > U2 small nuclear ribonucleoprotein particle (snRNP)
